A KEGG organism pathway
Organism: Mycolicibacterium smegmatis MC2 155 (Prokaryotes > Bacteria > Actinomycetota > Mycolicibacterium)
Genes are placed on KEGG's reference pathway by orthology. The organism may not use every step.

[Reactions]
* 2-Amino-3-carboxymuconate semialdehyde => 2-Aminomuconate semialdehyde. 2-Amino-3-carboxymuconate semialdehyde <=> 2-Aminomuconate semialdehyde + CO2 (R04323, EC 4.1.1.45). Catalysed by aminocarboxymuconate-semialdehyde decarboxylase: MSMEI_6315.
* 3-Hydroxyanthranilate => Cinnavalininate. 2 3-Hydroxyanthranilate + 4 Oxygen <=> Cinnavalininate + 2 Superoxide + 2 Hydrogen peroxide + 2 H+ (R02670, EC 1.11.1.21, 1.11.1.6). Catalysed by catalase: MSMEI_3405, MSMEI_3620, MSMEI_6071; catalase-peroxidase: MSMEI_3380, katG (MSMEI_3640), MSMEI_6216.
* Indole-3-acetaldehyde => Indole-3-acetate. Indole-3-acetaldehyde + NAD+ + H2O <=> Indole-3-acetate + NADH + H+ (R02678, EC 1.2.1.3). Catalysed by aldehyde dehydrogenase (NAD+): MSMEI_0302, MSMEI_0320, MSMEI_0442, aldA (MSMEI_2184), aldA (MSMEI_2492), MSMEI_2807, aldA (MSMEI_3307), MSMEI_4675, aldA (MSMEI_5700).
* (Indol-3-yl)acetamide => Indole-3-acetate. (Indol-3-yl)acetamide + H2O <=> Indole-3-acetate + Ammonia (R03096, EC 3.5.1.4). Catalysed by amidase: MSMEI_0472, amiC (MSMEI_2462), MSMEI_3425, amiA2 (MSMEI_4381), MSMEI_6493.
* 3-Indoleacetonitrile => Indole-3-acetate. 3-Indoleacetonitrile + 2 H2O <=> Indole-3-acetate + Ammonia (R03093, EC 3.5.5.1). Catalysed by nitrilase: MSMEI_1088, MSMEI_4039, MSMEI_5227.
* 3-Indoleacetonitrile => (Indol-3-yl)acetamide. (Indol-3-yl)acetamide <=> 3-Indoleacetonitrile + H2O (R04020, EC 4.2.1.84). Catalysed by nitrile hydratase subunit alpha: MSMEI_0371; nitrile hydratase subunit beta: MSMEI_0370.
* 3-Hydroxykynurenamine => 4,8-Dihydroxyquinoline. 3-Hydroxykynurenamine + Oxygen <=> 4,8-Dihydroxyquinoline + Ammonia + Hydrogen peroxide (R04907, EC 1.4.3.4). Catalysed by monoamine oxidase: aofH (MSMEI_1990).
* 2-Oxoadipate => Glutaryl-CoA. 2-Oxoadipate + CoA + NAD+ <=> Glutaryl-CoA + CO2 + NADH + H+ (R01933, EC 1.2.1.-). Catalysed by dihydrolipoyl dehydrogenase: lpd (MSMEI_0882), lpd (MSMEI_4336).
* Glutaryl-CoA => Crotonoyl-CoA. Glutaryl-CoA + Electron-transferring flavoprotein <=> Crotonoyl-CoA + Reduced electron-transferring flavoprotein + CO2 (R02488, EC 1.3.8.6). Catalysed by glutaryl-CoA dehydrogenase: fadE7 (MSMEI_2405), fadE7 (MSMEI_5128), MSMEI_6506.
* Crotonoyl-CoA => (S)-3-Hydroxybutanoyl-CoA. (S)-3-Hydroxybutanoyl-CoA <=> Crotonoyl-CoA + H2O (R03026, EC 4.2.1.17). Catalysed by enoyl-CoA hydratase: echA17 (MSMEI_1018), echA17 (MSMEI_2269), echA12 (MSMEI_3058), MSMEI_4592, echA8 (MSMEI_5138); 3-hydroxyacyl-CoA dehydrogenase / enoyl-CoA hydratase / 3-hydroxybutyryl-CoA epimerase: fadB (MSMEI_5568).
* (S)-3-Hydroxybutanoyl-CoA => Acetoacetyl-CoA. (S)-3-Hydroxybutanoyl-CoA + NAD+ <=> Acetoacetyl-CoA + NADH + H+ (R01975, EC 1.1.1.35). Catalysed by 3-hydroxyacyl-CoA dehydrogenase / enoyl-CoA hydratase / 3-hydroxybutyryl-CoA epimerase: fadB.
* Acetoacetyl-CoA => Acetyl-CoA. 2 Acetyl-CoA <=> CoA + Acetoacetyl-CoA (R00238, EC 2.3.1.9). Catalysed by acetyl-CoA C-acetyltransferase: fadA2 (MSMEI_0366), MSMEI_1856, MSMEI_2155, MSMEI_2171, MSMEI_2182, MSMEI_3524, MSMEI_4793, fadA3 (MSMEI_5134), MSMEI_5369, MSMEI_5458, MSMEI_5569, ltp3 (MSMEI_5763).
* 5-Hydroxykynurenamine => 4,6-Dihydroxyquinoline. 5-Hydroxykynurenamine + H2O + Oxygen <=> 4,6-Dihydroxyquinoline + Ammonia + Hydrogen peroxide + H2O (R04908, EC 1.4.3.4). Catalysed by monoamine oxidase: aofH.
* Serotonin => 5-Hydroxyindoleacetaldehyde. Serotonin + H2O + Oxygen <=> 5-Hydroxyindoleacetaldehyde + Ammonia + Hydrogen peroxide (R02908, EC 1.4.3.4). Catalysed by monoamine oxidase: aofH.
* 5-Hydroxyindoleacetaldehyde => 5-Hydroxyindoleacetate. 5-Hydroxyindoleacetaldehyde + NAD+ + H2O <=> 5-Hydroxyindoleacetate + H+ + NADH (R04903, EC 1.2.1.3). Catalysed by aldehyde dehydrogenase (NAD+): MSMEI_0302, MSMEI_0320, MSMEI_0442, aldA, MSMEI_2807, MSMEI_4675.
* Tryptamine => Indole-3-acetaldehyde. Tryptamine + H2O + Oxygen <=> Indole-3-acetaldehyde + Ammonia + Hydrogen peroxide (R02173, EC 1.4.3.4). Catalysed by monoamine oxidase: aofH.

[Compounds on the reference map, across all species]
Acetyl-CoA; L-Tryptophan; Anthranilate; 2-Oxoadipate; L-Kynurenine; Indolepyruvate; Acetoacetyl-CoA; Tryptamine; Indole; Glutaryl-CoA; 3-Hydroxyanthranilate; Indole-3-acetaldehyde; 5-Hydroxy-L-tryptophan; Serotonin; Crotonoyl-CoA; Indole-3-acetate; Indole-3-ethanol; N-Acetylserotonin; 7,8-Dihydroxykynurenate; (S)-3-Hydroxybutanoyl-CoA; 7,8-Dihydro-7,8-dihydroxykynurenate; 4-(2-Aminophenyl)-2,4-dioxobutanoate; Melatonin; 4-Hydroxy-2-quinolinecarboxylic acid; 2-Aminophenol; 2-Aminophenoxazin-3-one; N-Acetylisatin; 2-Aminomuconate; N-Acetylindoxyl; Xanthurenic acid; (Indol-3-yl)acetamide; L-Formylkynurenine; 2,3-Dihydroxyindole; Indole-3-acetaldehyde oxime; 3-Indoleacetonitrile; 3-Hydroxy-L-kynurenine; (Indol-3-yl)glycolaldehyde; gamma-Oxalocrotonate; 2-Formylaminobenzaldehyde; Quinolinate; 2-Aminomuconate semialdehyde; 2-Amino-3-carboxymuconate semialdehyde; 5-Hydroxyindoleacetaldehyde; 5-Hydroxyindoleacetate; 3-Hydroxykynurenamine; 4,8-Dihydroxyquinoline; 5-Hydroxykynurenamine; 4,6-Dihydroxyquinoline; Cinnavalininate; 5-(3'-Carboxy-3'-oxopropenyl)-4,6-dihydroxypicolinate; Formyl-N-acetyl-5-methoxykynurenamine; 6-Hydroxymelatonin; 3-Methylindolepyruvate; 4-(2-Amino-3-hydroxyphenyl)-2,4-dioxobutanoate; 5-Hydroxyindolepyruvate; Formyl-5-hydroxykynurenamine; 5-Hydroxy-N-formylkynurenine; 5-Hydroxykynurenine; 4-(2-Amino-5-hydroxyphenyl)-2,4-dioxobutanoate; Formylanthranilate; 5-(2'-Formylethyl)-4,6-dihydroxypicolinate; 5-(2'-Carboxyethyl)-4,6-dihydroxypicolinate; 5-(3'-Carboxy-3'-oxopropyl)-4,6-dihydroxypicolinate; Indoxyl; 5-Methoxytryptamine; 5-Methoxyindoleacetate; 6-Hydroxykynurenate; 8-Methoxykynurenate; 3-Methoxyanthranilate; 5-Hydroxyindoleacetylglycine; 3-Methyldioxyindole; 2-Formaminobenzoylacetate; Glucobrassicin; N-Methylserotonin; N-Methyltryptamine; Skatole; Picolinic acid; Indolylmethylthiohydroximate; Indolylmethyl-desulfoglucosinolate; S-(Indolylmethylthiohydroximoyl)-L-cysteine; N-Hydroxyl-tryptamine; (R)-(Indol-3-yl)lactate; 2-Oxoindole-3-acetate

This pathway is Tryptophan metabolism - Mycolicibacterium smegmatis MC2 155.
KEGG pathway msg00380
Class: Metabolism > Amino acid metabolism

[Related pathways]
* Glycolysis / Gluconeogenesis; Benzoate degradation; Phenylalanine, tyrosine and tryptophan biosynthesis; Aminobenzoate degradation; Nicotinate and nicotinamide metabolism
